AMP biosynthesis via de novo pathway in Aliiroseovarius sediminilitoris

Class: Purine metabolism. Proteins placed by automatic annotation (unreviewed entries).

Sub-pathway: AMP from IMP
Step 1 of 2: adenylosuccinate synthase (EC 6.3.4.4). Genes: purA (SAMN05444851_1314, A0A1I0P3S9)
  IMP + L-aspartate + GTP = N(6)-(1,2-dicarboxyethyl)-AMP + GDP + phosphate + 2 H(+) [RHEA:15753]
Step 2 of 2: adenylosuccinate lyase (EC 4.3.2.2). Genes: SAMN05444851_0852 (A0A1I0NI72)
  N(6)-(1,2-dicarboxyethyl)-AMP = fumarate + AMP [RHEA:16853]
  (2S)-2-[5-amino-1-(5-phospho-beta-D-ribosyl)imidazole-4-carboxamido]succinate = 5-amino-1-(5-phospho-beta-D-ribosyl)imidazole-4-carboxamide + fumarate [RHEA:23920]
